GMP biosynthesis in Triatoma infestans

Class: Purine metabolism. Proteins placed by automatic annotation (unreviewed entries).

Other members. Genes: A0A023F412
